Glutathione metabolism in Cohnella faecalis

Class: Sulfur metabolism. Proteins placed by automatic annotation (unreviewed entries).

Member: gamma-glutamyltransferase (EC 2.3.2.2); glutathione gamma-glutamate hydrolase (EC 3.4.19.13). Genes: ggt (D3H35_07735, A0A398D009)
  an N-terminal (5-L-glutamyl)-[peptide] + an alpha-amino acid = 5-L-glutamyl amino acid + an N-terminal L-alpha-aminoacyl-[peptide] [RHEA:23904]
  an S-substituted glutathione + H2O = an S-substituted L-cysteinylglycine + L-glutamate [RHEA:59468]
  glutathione + H2O = L-cysteinylglycine + L-glutamate [RHEA:28807]
